Organism: Durio zibethinus
Source: MapMan bin assignment (PLAZA 5.0)

Genes assigned to this bin (3):
- Duzib052G0538
- Duzib248G1520
- Duzib132G0874

MapMan bin: Vesicle trafficking > post-Golgi trafficking > vesicle tethering > RAB-GTPase guanyl-nucleotide exchange > RAB-H1 GTPase nucleotide exchange factor (LOT)
Identifier: 22.3.4.3.1
Parent bin: Vesicle trafficking > post-Golgi trafficking > vesicle tethering > RAB-GTPase guanyl-nucleotide exchange
